Aromatic Compound degradation in Bartonella senegalensis OS02
Subsystem of EMBL GEMs Bartonella senegalensis OS02, a genome-scale metabolic model of Bartonella senegalensis OS02. It holds 4 reactions.
The model file names no subsystems; reactions are grouped by the subsystem or pathway that their identifiers have in BiGG, VMH, KEGG or MetaCyc, so a group may be only a fragment of its pathway.

1. Benzoylsuccinyl-CoA thiolase (BSCT)
   CoA + 4 H+ + O-Succinylbenzoyl-CoA ⇌ Succinyl-CoA + Benzoyl-CoA  (cytosol)

2. Succinyl:benzoate CoA transferase (SUCBZT1)
   4 H+ + Succinyl-CoA + Benzoate ⇌ Succinate + Benzoyl-CoA  (cytosol)

3. Benzyl alcohol dehydrogenase (BZALDH), EC 1.1.1.90
   NAD+ + Benzyl alcohol ⇌ H+ + NADH + Benzaldehyde  (cytosol)

4. Benzaldehyde dehydrogenase (BZDH), EC 1.2.1.29
   H2O + NAD+ + Benzaldehyde → 2 H+ + NADH + Benzoate  (cytosol)